Lipid metabolism > lipid degradation > sphingolipid degradation > sphingosine kinase
Vanilla planifolia, MapMan bin assignment (PLAZA 5.0)

Identifier: 5.7.5.3
Parent bin: Lipid metabolism > lipid degradation > sphingolipid degradation

Genes assigned to this bin (3):
- HPP92_001807
- HPP92_014068
- HPP92_000922
